EMBL GEMs Phycisphaera mikurensis NBRC 102666: Murein Recycling
Organism: Phycisphaera mikurensis NBRC 102666
15 reactions and 12 genes.
The model file names no subsystems; reactions are grouped by the subsystem or pathway that their identifiers have in BiGG, VMH, KEGG or MetaCyc, so a group may be only a fragment of its pathway.

1. D alanine D alanine dipeptidase (ALAALAD_1), EC 3.4.13.22
   D-Alanyl-D-alanine + H2O -> 2 D-Alanine  (periplasm)

2. Murein D,D-endopeptidase (murein5px4p) (periplasm) (MDDEP3pp)
   H2O + Two disacharide linked murein units, pentapeptide crosslinked tetrapeptide (A2pm->D-ala) (middle of chain) -> Two linked disacharide pentapeptide and tetrapeptide murein units (uncrosslinked, middle of chain)  (periplasm)
   Genes: WP_014437995.1

3. Murein D,D-endopeptidase (murein4px4px4p) (periplasm) (MDDEP4pp)
   H2O + Three disacharide linked murein units (tetrapeptide crosslinked tetrapeptide (A2pm->D-ala) & tetrapeptide corsslinked tetrapeptide (A2pm->D-ala)) (middle of chain) -> Three disacharide linked murein units (tetrapeptide crosslinked tetrapeptide (A2pm->D-ala), one uncrosslinked tetrapaptide) (middle of chain)  (periplasm)
   Genes: WP_014437995.1

4. Murein lytic transglycosylase (murein4px4p4p) (periplasm) (MLTGY4pp)
   Three disacharide linked murein units (tetrapeptide crosslinked tetrapeptide (A2pm->D-ala), one uncrosslinked tetrapaptide) (middle of chain) -> N-Acetyl-D-glucosamine(anhydrous)N-Acetylmuramyl-tetrapeptide + Two disacharide linked murein units, tetrapeptide corsslinked tetrapeptide (A2pm->D-ala) (middle of chain)  (periplasm)
   Genes: WP_083855245.1

5. N-Acetyl-D-glucosamine(anhydrous)N-Acetylmuramyl-tetrapeptide L,D-carboxypeptidase (periplasmic) (AGM4PCPpp)
   N-Acetyl-D-glucosamine(anhydrous)N-Acetylmuramyl-tetrapeptide + H2O -> D-Alanine + N-Acetyl-D-glucosamine(anhydrous)N-Acetylmuramyl-tripeptide  (periplasm)

6. N-Acetyl-D-glucosamine(anhydrous)N-Acetylmuramyl-tripeptide amidase (periplasm) (AGM3PApp)
   N-Acetyl-D-glucosamine(anhydrous)N-Acetylmuramyl-tripeptide + H2O -> L-alanine-D-glutamate-meso-2,6-diaminoheptanedioate + N-Acetyl-D-glucosamine(anhydrous)N-Acetylmuramic acid  (periplasm)

7. Tripeptide (LalaDgluMdap) transport via ABC system (periplasm) (3PEPTabcpp)
   ATP [cytosol] + H2O [cytosol] + L-alanine-D-glutamate-meso-2,6-diaminoheptanedioate [periplasm] -> L-alanine-D-glutamate-meso-2,6-diaminoheptanedioate [cytosol] + ADP [cytosol] + H+ [cytosol] + Phosphate [cytosol]
   Genes: WP_014437733.1 and WP_014437779.1 and WP_014437780.1 and WP_014438120.1 and WP_083855285.1

8. L-alanyl-gamma-D-glutamyl-meso-diaminopimelate hydrolase (LADGMDH)
   L-alanine-D-glutamate-meso-2,6-diaminoheptanedioate + H2O -> Meso-2,6-Diaminoheptanedioate + L-alanine-D-glutamate  (cytosol)

9. L-alanyl-gamma-glutamate epimerase (ALAGLUE), EC 5.1.1.20
   L-alanine-D-glutamate <-> L-alanine-L-glutamate  (cytosol)
   Genes: WP_014436789.1 or WP_041378478.1

10. L-alanyl-gamma-L-glutamate peptidase (LALGP), EC 3.4.13.18
   L-alanine-L-glutamate + H2O -> L-Alanine + L-Glutamate  (cytosol)

11. Murein D,D-endopeptidase (murein4px4p) (periplasm) (MDDEP1pp)
   H2O + Two disacharide linked murein units, tetrapeptide corsslinked tetrapeptide (A2pm->D-ala) (middle of chain) -> Two linked disacharide tetrapeptide murein units (uncrosslinked, middle of chain)  (periplasm)
   Genes: WP_014437995.1

12. Murein L,D-endopeptidase (murein3px3p) (periplasm) (MLDEP1pp)
   H2O + Two disacharide linked murein units, tripeptide crosslinked tripeptide (A2pm->A2pm) (middle of chain) -> Two linked disacharide tripeptide murein units (uncrosslinked, middle of chain)  (periplasm)
   Genes: WP_041377958.1 or WP_041378066.1 or WP_041379430.1

13. Murein lytic transglycosylase (murein3p3p) (periplasm) (MLTGY3pp)
   Two linked disacharide tripeptide murein units (uncrosslinked, middle of chain) -> 2 N-Acetyl-D-glucosamine(anhydrous)N-Acetylmuramyl-tripeptide  (periplasm)
   Genes: WP_083855245.1

14. Murein L,D-endopeptidase (murein5px3p) (periplasm) (MLDEP2pp)
   H2O + Two disacharide linked murein units, pentapeptide corsslinked tripeptide (A2pm->A2pm) (middle of chain) -> Two linked disacharide pentapeptide and tripeptide murein units (uncrosslinked, middle of chain)  (periplasm)
   Genes: WP_041377958.1 or WP_041378066.1 or WP_041379430.1

15. Murein lytic transglycosylase (murein4p3p) (periplasm) (MLTGY2pp)
   Two linked disacharide tetrapeptide and tripeptide murein units (uncrosslinked, middle of chain) -> N-Acetyl-D-glucosamine(anhydrous)N-Acetylmuramyl-tripeptide + N-Acetyl-D-glucosamine(anhydrous)N-Acetylmuramyl-tetrapeptide  (periplasm)
   Genes: WP_083855245.1

Genes: WP_014437733.1, WP_014437779.1, WP_014437780.1, WP_014438120.1, WP_083855285.1, WP_014436789.1, WP_041378478.1, WP_014437995.1, WP_041377958.1, WP_041378066.1, WP_041379430.1, WP_083855245.1